Vancomycin resistance - Phormidium sp. PBR-2020
KEGG pathway phor01502
Organism: Phormidium sp. PBR-2020 (Prokaryotes > Bacteria > Cyanobacteriota > Phormidium)
Genes are placed on KEGG's reference pathway by orthology. The organism may not use every step.
Class: Human Diseases > Drug resistance: antimicrobial

## Genes
* JWS08_01990: D-alanyl-D-alanine dipeptidase [K08641; EC 3.4.13.22]
* JWS08_00630: D-alanyl-alanine synthetase [K01921; EC 6.3.2.4]
* JWS08_06010: D-alanine--D-alanine ligase [K01921; EC 6.3.2.4]
* alr (JWS08_20835): alanine racemase [K01775; EC 5.1.1.1]
* JWS08_12570: UDP-N-acetylmuramoyl-tripeptide--D-alanyl-D-alanine ligase [K01929; EC 6.3.2.10]
* mraY (JWS08_12250): phospho-N-acetylmuramoyl-pentapeptide-transferase [K01000; EC 2.7.8.13]
* murG (JWS08_12180): undecaprenyldiphospho-muramoylpentapeptide beta-N-acetylglucosaminyltransferase [K02563; EC 2.4.1.227]
* JWS08_20325: M15 family metallopeptidase [K07260; EC 3.4.17.14]
